Organism: Brassica oleracea
Source: PlantRegMap (part 6 of 7)

Genes with the motif in their promoter, continued:
LOC106330644, LOC106330647, LOC106330650, LOC106330659, LOC106330661, LOC106330663, LOC106330673, LOC106330685, LOC106330692, LOC106330695, LOC106330705, LOC106330709, LOC106330712, LOC106330716, LOC106330718, LOC106330720, LOC106330723, LOC106330728, LOC106330731, LOC106330733, LOC106330736, LOC106330741, LOC106330745, LOC106330748, LOC106330752,
LOC106330759, LOC106330762, LOC106330763, LOC106330764, LOC106330768, LOC106330770, LOC106330773, LOC106330787, LOC106330788, LOC106330789, LOC106330805, LOC106330820, LOC106330821, LOC106330823, LOC106330824, LOC106330829, LOC106330843, LOC106330850, LOC106330855, LOC106330856, LOC106330869, LOC106330876, LOC106330881, LOC106330885, LOC106330896,
LOC106330897, LOC106330898, LOC106330899, LOC106330902, LOC106330904, LOC106330910, LOC106330915, LOC106330918, LOC106330920, LOC106330922, LOC106330924, LOC106330927, LOC106330932, LOC106330943, LOC106330944, LOC106330946, LOC106330947, LOC106330950, LOC106330951, LOC106330954, LOC106330958, LOC106330960, LOC106330967, LOC106330971, LOC106330973,
LOC106330974, LOC106330987, LOC106330997, LOC106330998, LOC106330999, LOC106331000, LOC106331004, LOC106331011, LOC106331014, LOC106331020, LOC106331021, LOC106331023, LOC106331029, LOC106331036, LOC106331038, LOC106331042, LOC106331046, LOC106331053, LOC106331057, LOC106331058, LOC106331062, LOC106331063, LOC106331067, LOC106331069, LOC106331073,
LOC106331077, LOC106331081, LOC106331083, LOC106331084, LOC106331097, LOC106331102, LOC106331104, LOC106331105, LOC106331107, LOC106331112, LOC106331113, LOC106331116, LOC106331122, LOC106331129, LOC106331136, LOC106331138, LOC106331144, LOC106331145, LOC106331149, LOC106331152, LOC106331154, LOC106331156, LOC106331166, LOC106331175, LOC106331176,
LOC106331177, LOC106331179, LOC106331193, LOC106331194, LOC106331201, LOC106331213, LOC106331222, LOC106331248, LOC106331256, LOC106331259, LOC106331262, LOC106331264, LOC106331271, LOC106331276, LOC106331278, LOC106331282, LOC106331294, LOC106331298, LOC106331304, LOC106331307, LOC106331320, LOC106331322, LOC106331324, LOC106331332, LOC106331340,
LOC106331341, LOC106331351, LOC106331352, LOC106331358, LOC106331370, LOC106331372, LOC106331373, LOC106331386, LOC106331388, LOC106331389, LOC106331391, LOC106331395, LOC106331412, LOC106331423, LOC106331430, LOC106331431, LOC106331442, LOC106331444, LOC106331451, LOC106331453, LOC106331454, LOC106331464, LOC106331477, LOC106331484, LOC106331485,
LOC106331487, LOC106331489, LOC106331495, LOC106331498, LOC106331502, LOC106331507, LOC106331509, LOC106331510, LOC106331514, LOC106331516, LOC106331518, LOC106331519, LOC106331525, LOC106331529, LOC106331530, LOC106331537, LOC106331547, LOC106331549, LOC106331551, LOC106331556, LOC106331559, LOC106331565, LOC106331569, LOC106331570, LOC106331574,
LOC106331579, LOC106331580, LOC106331587, LOC106331590, LOC106331592, LOC106331595, LOC106331598, LOC106331604, LOC106331607, LOC106331616, LOC106331620, LOC106331622, LOC106331630, LOC106331641, LOC106331644, LOC106331648, LOC106331650, LOC106331660, LOC106331666, LOC106331667, LOC106331673, LOC106331686, LOC106331687, LOC106331689, LOC106331691,
LOC106331694, LOC106331695, LOC106331697, LOC106331704, LOC106331711, LOC106331712, LOC106331714, LOC106331716, LOC106331717, LOC106331718, LOC106331719, LOC106331726, LOC106331735, LOC106331736, LOC106331737, LOC106331738, LOC106331739, LOC106331741, LOC106331742, LOC106331750, LOC106331753, LOC106331756, LOC106331764, LOC106331765, LOC106331769,
LOC106331773, LOC106331778, LOC106331782, LOC106331808, LOC106331809, LOC106331814, LOC106331818, LOC106331819, LOC106331821, LOC106331823, LOC106331829, LOC106331833, LOC106331839, LOC106331842, LOC106331844, LOC106331846, LOC106331849, LOC106331850, LOC106331858, LOC106331861, LOC106331872, LOC106331876, LOC106331879, LOC106331883, LOC106331896,
LOC106331902, LOC106331904, LOC106331910, LOC106331924, LOC106331934, LOC106331936, LOC106331938, LOC106331939, LOC106331941, LOC106331945, LOC106331948, LOC106331961, LOC106331966, LOC106331970, LOC106331971, LOC106331975, LOC106331981, LOC106331992, LOC106331993, LOC106332000, LOC106332004, LOC106332005, LOC106332010, LOC106332012, LOC106332017,
LOC106332019, LOC106332022, LOC106332023, LOC106332036, LOC106332042, LOC106332047, LOC106332049, LOC106332050, LOC106332053, LOC106332058, LOC106332060, LOC106332063, LOC106332064, LOC106332067, LOC106332079, LOC106332083, LOC106332085, LOC106332086, LOC106332098, LOC106332101, LOC106332106, LOC106332107, LOC106332115, LOC106332123, LOC106332124,
LOC106332127, LOC106332140, LOC106332145, LOC106332146, LOC106332147, LOC106332149, LOC106332152, LOC106332155, LOC106332159, LOC106332161, LOC106332172, LOC106332182, LOC106332187, LOC106332200, LOC106332206, LOC106332212, LOC106332225, LOC106332236, LOC106332250, LOC106332253, LOC106332254, LOC106332264, LOC106332265, LOC106332267, LOC106332268,
LOC106332270, LOC106332275, LOC106332279, LOC106332280, LOC106332281, LOC106332285, LOC106332288, LOC106332297, LOC106332298, LOC106332303, LOC106332305, LOC106332309, LOC106332314, LOC106332316, LOC106332317, LOC106332320, LOC106332323, LOC106332328, LOC106332341, LOC106332342, LOC106332347, LOC106332350, LOC106332360, LOC106332378, LOC106332390,
LOC106332391, LOC106332397, LOC106332398, LOC106332406, LOC106332409, LOC106332411, LOC106332412, LOC106332418, LOC106332424, LOC106332427, LOC106332436, LOC106332437, LOC106332446, LOC106332451, LOC106332454, LOC106332459, LOC106332466, LOC106332470, LOC106332473, LOC106332478, LOC106332479, LOC106332492, LOC106332494, LOC106332514, LOC106332517,
LOC106332522, LOC106332530, LOC106332535, LOC106332539, LOC106332541, LOC106332542, LOC106332549, LOC106332556, LOC106332559, LOC106332560, LOC106332571, LOC106332577, LOC106332578, LOC106332581, LOC106332584, LOC106332587, LOC106332590, LOC106332593, LOC106332595, LOC106332599, LOC106332600, LOC106332612, LOC106332621, LOC106332622, LOC106332623,
LOC106332626, LOC106332627, LOC106332631, LOC106332634, LOC106332636, LOC106332638, LOC106332645, LOC106332658, LOC106332663, LOC106332664, LOC106332672, LOC106332674, LOC106332695, LOC106332698, LOC106332706, LOC106332714, LOC106332717, LOC106332721, LOC106332724, LOC106332726, LOC106332727, LOC106332734, LOC106332741, LOC106332742, LOC106332745,
LOC106332749, LOC106332752, LOC106332767, LOC106332768, LOC106332770, LOC106332779, LOC106332784, LOC106332786, LOC106332787, LOC106332800, LOC106332804, LOC106332806, LOC106332814, LOC106332821, LOC106332822, LOC106332823, LOC106332824, LOC106332827, LOC106332834, LOC106332841, LOC106332846, LOC106332847, LOC106332854, LOC106332855, LOC106332856,
LOC106332858, LOC106332872, LOC106332875, LOC106332876, LOC106332877, LOC106332878, LOC106332882, LOC106332887, LOC106332889, LOC106332892, LOC106332896, LOC106332898, LOC106332906, LOC106332912, LOC106332916, LOC106332917, LOC106332918, LOC106332940, LOC106332947, LOC106332949, LOC106332951, LOC106332965, LOC106332969, LOC106332970, LOC106332971,
LOC106332978, LOC106332988, LOC106332990, LOC106333003, LOC106333005, LOC106333006, LOC106333020, LOC106333027, LOC106333028, LOC106333054, LOC106333068, LOC106333082, LOC106333093, LOC106333105, LOC106333108, LOC106333112, LOC106333114, LOC106333117, LOC106333119, LOC106333121, LOC106333132, LOC106333133, LOC106333147, LOC106333153, LOC106333170,
LOC106333172, LOC106333184, LOC106333190, LOC106333194, LOC106333198, LOC106333200, LOC106333201, LOC106333203, LOC106333205, LOC106333211, LOC106333213, LOC106333225, LOC106333227, LOC106333234, LOC106333237, LOC106333242, LOC106333243, LOC106333246, LOC106333247, LOC106333249, LOC106333250, LOC106333252, LOC106333262, LOC106333269, LOC106333271,
LOC106333272, LOC106333280, LOC106333284, LOC106333294, LOC106333296, LOC106333297, LOC106333301, LOC106333303, LOC106333306, LOC106333314, LOC106333316, LOC106333326, LOC106333329, LOC106333330, LOC106333332, LOC106333336, LOC106333337, LOC106333341, LOC106333346, LOC106333349, LOC106333351, LOC106333355, LOC106333358, LOC106333363, LOC106333367,
LOC106333372, LOC106333380, LOC106333384, LOC106333386, LOC106333399, LOC106333406, LOC106333408, LOC106333418, LOC106333421, LOC106333422, LOC106333432, LOC106333435, LOC106333436, LOC106333441, LOC106333444, LOC106333452, LOC106333453, LOC106333461, LOC106333466, LOC106333469, LOC106333480, LOC106333481, LOC106333496, LOC106333497, LOC106333498,
LOC106333502, LOC106333506, LOC106333517, LOC106333528, LOC106333529, LOC106333533, LOC106333538, LOC106333548, LOC106333550, LOC106333556, LOC106333565, LOC106333580, LOC106333583, LOC106333588, LOC106333590, LOC106333592, LOC106333595, LOC106333597, LOC106333607, LOC106333609, LOC106333613, LOC106333619, LOC106333626, LOC106333639, LOC106333643,
LOC106333645, LOC106333648, LOC106333649, LOC106333658, LOC106333666, LOC106333667, LOC106333671, LOC106333675, LOC106333681, LOC106333682, LOC106333683, LOC106333698, LOC106333717, LOC106333724, LOC106333729, LOC106333740, LOC106333744, LOC106333745, LOC106333759, LOC106333776, LOC106333782, LOC106333783, LOC106333797, LOC106333803, LOC106333809,
LOC106333811, LOC106333813, LOC106333817, LOC106333831, LOC106333832, LOC106333834, LOC106333838, LOC106333839, LOC106333840, LOC106333842, LOC106333846, LOC106333851, LOC106333857, LOC106333858, LOC106333860, LOC106333863, LOC106333864, LOC106333865, LOC106333867, LOC106333880, LOC106333882, LOC106333903, LOC106333925, LOC106333933, LOC106333934,
LOC106333935, LOC106333940, LOC106333941, LOC106333949, LOC106333952, LOC106333959, LOC106333965, LOC106333974, LOC106333979, LOC106333982, LOC106333989, LOC106334003, LOC106334009, LOC106334010, LOC106334012, LOC106334013, LOC106334014, LOC106334035, LOC106334060, LOC106334068, LOC106334075, LOC106334076, LOC106334090, LOC106334096, LOC106334102,
LOC106334116, LOC106334122, LOC106334126, LOC106334128, LOC106334138, LOC106334142, LOC106334148, LOC106334150, LOC106334163, LOC106334173, LOC106334175, LOC106334176, LOC106334184, LOC106334188, LOC106334189, LOC106334193, LOC106334195, LOC106334198, LOC106334205, LOC106334210, LOC106334218, LOC106334225, LOC106334229, LOC106334233, LOC106334241,
LOC106334248, LOC106334257, LOC106334268, LOC106334273, LOC106334278, LOC106334289, LOC106334295, LOC106334298, LOC106334303, LOC106334304, LOC106334305, LOC106334308, LOC106334309, LOC106334320, LOC106334325, LOC106334331, LOC106334332, LOC106334353, LOC106334356, LOC106334361, LOC106334363, LOC106334365, LOC106334372, LOC106334378, LOC106334379,
LOC106334386, LOC106334401, LOC106334403, LOC106334409, LOC106334411, LOC106334414, LOC106334415, LOC106334423, LOC106334424, LOC106334425, LOC106334427, LOC106334429, LOC106334430, LOC106334431, LOC106334442, LOC106334452, LOC106334458, LOC106334459, LOC106334460, LOC106334472, LOC106334475, LOC106334476, LOC106334477, LOC106334489, LOC106334491,
LOC106334496, LOC106334502, LOC106334506, LOC106334508, LOC106334511, LOC106334513, LOC106334516, LOC106334517, LOC106334519, LOC106334528, LOC106334533, LOC106334534, LOC106334536, LOC106334552, LOC106334561, LOC106334569, LOC106334579, LOC106334580, LOC106334588, LOC106334590, LOC106334591, LOC106334592, LOC106334594, LOC106334595, LOC106334614,
LOC106334616, LOC106334619, LOC106334620, LOC106334622, LOC106334624, LOC106334625, LOC106334627, LOC106334646, LOC106334652, LOC106334654, LOC106334655, LOC106334658, LOC106334662, LOC106334669, LOC106334675, LOC106334680, LOC106334684, LOC106334685, LOC106334686, LOC106334687, LOC106334691, LOC106334699, LOC106334700, LOC106334707, LOC106334712,
LOC106334720, LOC106334721, LOC106334723, LOC106334729, LOC106334731, LOC106334732, LOC106334733, LOC106334736, LOC106334741, LOC106334751, LOC106334753, LOC106334755, LOC106334760, LOC106334761, LOC106334762, LOC106334766, LOC106334768, LOC106334772, LOC106334775, LOC106334779, LOC106334785, LOC106334790, LOC106334797, LOC106334798, LOC106334800,
LOC106334803, LOC106334804, LOC106334813, LOC106334817, LOC106334818, LOC106334821, LOC106334832, LOC106334838, LOC106334848, LOC106334849, LOC106334854, LOC106334855, LOC106334865, LOC106334869, LOC106334879, LOC106334881, LOC106334884, LOC106334886, LOC106334895, LOC106334901, LOC106334906, LOC106334908, LOC106334912, LOC106334918, LOC106334920,
LOC106334935, LOC106334939, LOC106334940, LOC106334948, LOC106334949, LOC106334952, LOC106334954, LOC106334966, LOC106334968, LOC106334970, LOC106334972, LOC106334976, LOC106334980, LOC106334981, LOC106334985, LOC106334987, LOC106334990, LOC106334996, LOC106334997, LOC106335001, LOC106335007, LOC106335008, LOC106335009, LOC106335010, LOC106335016,
LOC106335028, LOC106335045, LOC106335046, LOC106335050, LOC106335055, LOC106335058, LOC106335064, LOC106335079, LOC106335080, LOC106335085, LOC106335092, LOC106335096, LOC106335098, LOC106335099, LOC106335116, LOC106335122, LOC106335128, LOC106335132, LOC106335136, LOC106335140, LOC106335155, LOC106335159, LOC106335161, LOC106335172, LOC106335183,
LOC106335185, LOC106335186, LOC106335187, LOC106335189, LOC106335192, LOC106335195, LOC106335197, LOC106335202, LOC106335207, LOC106335215, LOC106335221, LOC106335233, LOC106335234, LOC106335235, LOC106335236, LOC106335239, LOC106335240, LOC106335244, LOC106335245, LOC106335246, LOC106335247, LOC106335249, LOC106335258, LOC106335265, LOC106335273,
LOC106335289, LOC106335290, LOC106335291, LOC106335295, LOC106335297, LOC106335301, LOC106335309, LOC106335313, LOC106335315, LOC106335317, LOC106335318, LOC106335322, LOC106335323, LOC106335325, LOC106335333, LOC106335334, LOC106335336, LOC106335339, LOC106335348, LOC106335359, LOC106335360, LOC106335363, LOC106335366, LOC106335370, LOC106335372,
LOC106335376, LOC106335382, LOC106335383, LOC106335391, LOC106335392, LOC106335403, LOC106335404, LOC106335407, LOC106335420, LOC106335422, LOC106335430, LOC106335432, LOC106335434, LOC106335438, LOC106335439, LOC106335444, LOC106335450, LOC106335454, LOC106335455, LOC106335462, LOC106335469, LOC106335470, LOC106335472, LOC106335473, LOC106335480,
LOC106335484, LOC106335487, LOC106335493, LOC106335496, LOC106335499, LOC106335510, LOC106335511, LOC106335519, LOC106335520, LOC106335522, LOC106335529, LOC106335544, LOC106335546, LOC106335549, LOC106335559, LOC106335560, LOC106335561, LOC106335566, LOC106335573, LOC106335575, LOC106335579, LOC106335581, LOC106335585, LOC106335588, LOC106335599,
LOC106335600, LOC106335602, LOC106335603, LOC106335604, LOC106335605, LOC106335608, LOC106335611, LOC106335612, LOC106335613, LOC106335614, LOC106335616, LOC106335622, LOC106335626, LOC106335631, LOC106335632, LOC106335641, LOC106335644, LOC106335648, LOC106335651, LOC106335652, LOC106335657, LOC106335660, LOC106335675, LOC106335680, LOC106335684,
LOC106335686, LOC106335690, LOC106335692, LOC106335699, LOC106335703, LOC106335705, LOC106335706, LOC106335715, LOC106335728, LOC106335730, LOC106335731, LOC106335733, LOC106335748, LOC106335752, LOC106335758, LOC106335772, LOC106335781, LOC106335782, LOC106335785, LOC106335787, LOC106335789, LOC106335791, LOC106335798, LOC106335800, LOC106335803,
LOC106335805, LOC106335806, LOC106335807, LOC106335819, LOC106335823, LOC106335824, LOC106335828, LOC106335829, LOC106335830, LOC106335831, LOC106335832, LOC106335834, LOC106335836, LOC106335839, LOC106335852, LOC106335857, LOC106335858, LOC106335859, LOC106335860, LOC106335863, LOC106335868, LOC106335869, LOC106335872, LOC106335873, LOC106335874,
LOC106335875, LOC106335877, LOC106335882, LOC106335896, LOC106335897, LOC106335902, LOC106335906, LOC106335911, LOC106335915, LOC106335917, LOC106335920, LOC106335924, LOC106335926, LOC106335934, LOC106335935, LOC106335941, LOC106335944, LOC106335950, LOC106335951, LOC106335954, LOC106335956, LOC106335957, LOC106335962, LOC106335963, LOC106335970,
LOC106335971, LOC106335972, LOC106335973, LOC106335979, LOC106335983, LOC106335989, LOC106335997, LOC106335998, LOC106336004, LOC106336005, LOC106336006, LOC106336010, LOC106336013, LOC106336015, LOC106336016, LOC106336020, LOC106336023, LOC106336035, LOC106336036, LOC106336044, LOC106336050, LOC106336063, LOC106336067, LOC106336079, LOC106336093,
LOC106336106, LOC106336110, LOC106336112, LOC106336116, LOC106336126, LOC106336130, LOC106336133, LOC106336137, LOC106336148, LOC106336149, LOC106336157, LOC106336158, LOC106336165, LOC106336167, LOC106336174, LOC106336175, LOC106336177, LOC106336178, LOC106336179, LOC106336183, LOC106336191, LOC106336192, LOC106336193, LOC106336195, LOC106336200,
LOC106336201, LOC106336203, LOC106336205, LOC106336206, LOC106336210, LOC106336214, LOC106336223, LOC106336224, LOC106336226, LOC106336227, LOC106336228, LOC106336234, LOC106336248, LOC106336255, LOC106336267, LOC106336268, LOC106336269, LOC106336272, LOC106336275, LOC106336277, LOC106336281, LOC106336291, LOC106336292, LOC106336297, LOC106336298,
LOC106336303, LOC106336304, LOC106336305, LOC106336312, LOC106336317, LOC106336319, LOC106336329, LOC106336331, LOC106336346, LOC106336357, LOC106336360, LOC106336364, LOC106336366, LOC106336368, LOC106336370, LOC106336378, LOC106336389, LOC106336395, LOC106336409, LOC106336410, LOC106336411, LOC106336424, LOC106336426, LOC106336432, LOC106336433,
LOC106336442, LOC106336448, LOC106336451, LOC106336463, LOC106336467, LOC106336473, LOC106336490, LOC106336494, LOC106336506, LOC106336511, LOC106336524, LOC106336527, LOC106336543, LOC106336547, LOC106336549, LOC106336551, LOC106336555, LOC106336563, LOC106336564, LOC106336566, LOC106336577, LOC106336578, LOC106336587, LOC106336588, LOC106336596,
LOC106336597, LOC106336598, LOC106336605, LOC106336607, LOC106336610, LOC106336618, LOC106336622, LOC106336623, LOC106336629, LOC106336634, LOC106336639, LOC106336642, LOC106336648, LOC106336651, LOC106336652, LOC106336656, LOC106336659, LOC106336660, LOC106336663, LOC106336669, LOC106336671, LOC106336673, LOC106336677, LOC106336679, LOC106336682,
LOC106336699, LOC106336701, LOC106336710, LOC106336714, LOC106336716, LOC106336717, LOC106336719, LOC106336722, LOC106336733, LOC106336736, LOC106336744, LOC106336745, LOC106336748, LOC106336749, LOC106336752, LOC106336755, LOC106336759, LOC106336762, LOC106336765, LOC106336768, LOC106336772, LOC106336775, LOC106336786, LOC106336789, LOC106336790,
LOC106336791, LOC106336795, LOC106336806, LOC106336810, LOC106336812, LOC106336819, LOC106336826, LOC106336831, LOC106336836, LOC106336837, LOC106336838, LOC106336848, LOC106336854, LOC106336864, LOC106336865, LOC106336871, LOC106336875, LOC106336877, LOC106336880, LOC106336887, LOC106336889, LOC106336891, LOC106336895, LOC106336908, LOC106336912,
LOC106336913, LOC106336916, LOC106336923, LOC106336925, LOC106336927, LOC106336935, LOC106336938, LOC106336939, LOC106336942, LOC106336943, LOC106336952, LOC106336957, LOC106336960, LOC106336968, LOC106336969, LOC106336970, LOC106336971, LOC106336974, LOC106336980, LOC106336983, LOC106336985, LOC106336991, LOC106336994, LOC106336997, LOC106336998,
LOC106337005, LOC106337006, LOC106337008, LOC106337010, LOC106337015, LOC106337016, LOC106337017, LOC106337021, LOC106337022, LOC106337030, LOC106337035, LOC106337036, LOC106337046, LOC106337057, LOC106337059, LOC106337062, LOC106337067, LOC106337071, LOC106337072, LOC106337077, LOC106337079, LOC106337084, LOC106337085, LOC106337086, LOC106337087,
LOC106337098, LOC106337100, LOC106337101, LOC106337102, LOC106337108, LOC106337121, LOC106337126, LOC106337129, LOC106337131, LOC106337134, LOC106337139, LOC106337141, LOC106337147, LOC106337149, LOC106337151, LOC106337152, LOC106337160, LOC106337172, LOC106337174, LOC106337194, LOC106337200, LOC106337202, LOC106337218, LOC106337225, LOC106337233,
LOC106337236, LOC106337240, LOC106337244, LOC106337247, LOC106337261, LOC106337268, LOC106337271, LOC106337274, LOC106337277, LOC106337283, LOC106337284, LOC106337287, LOC106337295, LOC106337298, LOC106337300, LOC106337301, LOC106337311, LOC106337315, LOC106337316, LOC106337317, LOC106337318, LOC106337326, LOC106337332, LOC106337334, LOC106337337,
LOC106337343, LOC106337346, LOC106337353, LOC106337355, LOC106337356, LOC106337359, LOC106337360, LOC106337362, LOC106337363, LOC106337364, LOC106337366, LOC106337369, LOC106337371, LOC106337373, LOC106337375, LOC106337377, LOC106337381, LOC106337398, LOC106337399, LOC106337405, LOC106337408, LOC106337409, LOC106337410, LOC106337416, LOC106337424,
LOC106337434, LOC106337436, LOC106337440, LOC106337441, LOC106337442, LOC106337450, LOC106337462, LOC106337465, LOC106337471, LOC106337475, LOC106337478, LOC106337483, LOC106337488, LOC106337492, LOC106337493, LOC106337500, LOC106337502, LOC106337513, LOC106337517, LOC106337526, LOC106337531, LOC106337543, LOC106337547, LOC106337554, LOC106337557,
LOC106337562, LOC106337569, LOC106337573, LOC106337590, LOC106337601, LOC106337607, LOC106337611, LOC106337616, LOC106337623, LOC106337627, LOC106337631, LOC106337636, LOC106337649, LOC106337659, LOC106337665, LOC106337666, LOC106337669, LOC106337674, LOC106337681, LOC106337683, LOC106337685, LOC106337686, LOC106337708, LOC106337710, LOC106337714,
LOC106337724, LOC106337725, LOC106337729, LOC106337737, LOC106337747, LOC106337754, LOC106337760, LOC106337767, LOC106337771, LOC106337781, LOC106337787, LOC106337788, LOC106337798, LOC106337802, LOC106337803, LOC106337805, LOC106337806, LOC106337808, LOC106337810, LOC106337811, LOC106337812, LOC106337813, LOC106337814, LOC106337821, LOC106337822,
LOC106337823, LOC106337824, LOC106337825, LOC106337826, LOC106337835, LOC106337843, LOC106337846, LOC106337850, LOC106337854, LOC106337855, LOC106337862, LOC106337870, LOC106337872, LOC106337876, LOC106337877, LOC106337881, LOC106337884, LOC106337886, LOC106337892, LOC106337896, LOC106337897, LOC106337898, LOC106337909, LOC106337910, LOC106337916,
LOC106337917, LOC106337921, LOC106337926, LOC106337927, LOC106337929, LOC106337930, LOC106337936, LOC106337937, LOC106337940, LOC106337942, LOC106337947, LOC106337953, LOC106337956, LOC106337959, LOC106337972, LOC106337977, LOC106337979, LOC106337984, LOC106337985, LOC106337989, LOC106337992, LOC106337999, LOC106338002, LOC106338010, LOC106338012,
LOC106338015, LOC106338025, LOC106338028, LOC106338030, LOC106338031, LOC106338034, LOC106338037, LOC106338043, LOC106338046, LOC106338051, LOC106338052, LOC106338056, LOC106338058, LOC106338059, LOC106338062, LOC106338068, LOC106338069, LOC106338072, LOC106338073, LOC106338079, LOC106338082, LOC106338084, LOC106338086, LOC106338096, LOC106338098,
LOC106338100, LOC106338115, LOC106338132, LOC106338138, LOC106338143, LOC106338146, LOC106338147, LOC106338152, LOC106338158, LOC106338167, LOC106338170, LOC106338173, LOC106338176, LOC106338184, LOC106338190, LOC106338195, LOC106338196, LOC106338198, LOC106338203, LOC106338204, LOC106338210, LOC106338227, LOC106338232, LOC106338241, LOC106338248,
LOC106338255, LOC106338256, LOC106338264, LOC106338269, LOC106338271, LOC106338280, LOC106338282, LOC106338302, LOC106338304, LOC106338308, LOC106338309, LOC106338312, LOC106338313, LOC106338316, LOC106338323, LOC106338326, LOC106338331, LOC106338332, LOC106338334, LOC106338336, LOC106338340, LOC106338343, LOC106338349, LOC106338352, LOC106338357,
LOC106338366, LOC106338368, LOC106338370, LOC106338374, LOC106338379, LOC106338396, LOC106338399, LOC106338400, LOC106338401, LOC106338402, LOC106338403, LOC106338408, LOC106338420, LOC106338424, LOC106338443, LOC106338444, LOC106338451, LOC106338455, LOC106338457, LOC106338458, LOC106338460, LOC106338464, LOC106338475, LOC106338479, LOC106338482

Regulon: LOC106298384 targets
